Organism: Mus musculus (translated from human by orthology)
Evidence: text mining, prediction, high-throughput screens or automatic expansion of pathway diagrams; not curated as such by hand

Text-mined or predicted regulation:
1. Creb1 (Cyclic AMP-responsive element-binding protein 1) induces transcription of [this gene product] [ExTRI; PMID 20144149]
2. Sp3 (Transcription factor Sp3) induces transcription of [this gene product] [ExTRI; PMID 11574168]
3. Transcription factors without a cited paper, each regulates transcription of [this gene product]: Cebpa, E2f1, Gata3, Stat1 [PAZAR, DoRothEA confidence D]; Ctcf [ENCODE-proximal, PAZAR, DoRothEA confidence D]; Egr1 [JASPAR, PAZAR, DoRothEA confidence C]; Rad21 [ENCODE-proximal]; Tal1 [ARACNe-GTEx, PAZAR, DoRothEA confidence D]

Target: Mmp28
Identifier: Q8CGV8